Organism: Sphenodon punctatus. Proteins placed by automatic annotation (unreviewed entries).

Member: thymidylate synthase (EC 2.1.1.45). Genes: ENSSPUG00000007173.1 (A0A8D0GIK3), ENSSPUG00000017145.1 (A0A8D0HPR0)
  dUMP + (6R)-5,10-methylene-5,6,7,8-tetrahydrofolate = 7,8-dihydrofolate + dTMP [RHEA:12104]

Pathway: dTTP biosynthesis (pyrimidine metabolism) in Sphenodon punctatus.
